One subsystem of EMBL GEMs Pseudonocardia acaciae DSM 45401, a genome-scale metabolic model of Pseudonocardia acaciae DSM 45401: 4 reactions and 4 genes.
The model file names no subsystems; reactions are grouped by the subsystem or pathway that their identifiers have in BiGG, VMH, KEGG or MetaCyc, so a group may be only a fragment of its pathway.

- H2O + 2-Methylprop-2-enoyl-CoA -> (S)-3-Hydroxyisobutyryl-CoA in the cytosol. 3-hydroxyacyl-CoA dehydratase (3-hydroxyisobutyryl-CoA) (mitochondria) (EC 4.2.1.17), no gene assigned.
- H2O + Trans-2-Methylbut-2-enoyl-CoA <-> (S)-3-Hydroxy-2-methylbutyryl-CoA in the cytosol. 2 Methylprop 2 enoyl CoA  2 Methylbut 2 enoyl CoA (EC 4.2.1.17), encoded by WP_028925000.1 or WP_051579906.1.
- Nicotinamide adenine dinucleotide + (S)-3-Hydroxy-2-methylbutyryl-CoA <-> H+ + Nicotinamide adenine dinucleotide - reduced + 2-Methyl-3-acetoacetyl-CoA in the cytosol. 3 hydroxyacyl CoA dehydrogenase  2 Methylacetoacetyl CoA (EC 1.1.1.35), no gene assigned.
- Coenzyme A + 2-Methyl-3-acetoacetyl-CoA -> Acetyl-CoA + Propanoyl-CoA in the cytosol. 2-Methylacetyl-CoA thiolase (EC 2.3.1.9), encoded by WP_028925444.1 or WP_028926758.1.

Subsystem: Valine, leucine and isoleucine degradation